Thiamine diphosphate biosynthesis in Mycobacterium attenuatum

Class: Cofactor biosynthesis. Proteins placed by automatic annotation (unreviewed entries).

Sub-pathway: 4-amino-2-methyl-5-diphosphomethylpyrimidine from 5-amino-1-(5-phospho-D-ribosyl)imidazole
Step 2 of 3: hydroxymethylpyrimidine kinase (EC 2.7.1.49); phosphooxymethylpyrimidine kinase (EC 2.7.4.7). Genes: thiD (LAUMK136_00566, A0A498PMD2)
  4-amino-5-hydroxymethyl-2-methylpyrimidine + ATP = 4-amino-2-methyl-5-(phosphooxymethyl)pyrimidine + ADP + H(+) [RHEA:23096]
  4-amino-2-methyl-5-(phosphooxymethyl)pyrimidine + ATP = 4-amino-2-methyl-5-(diphosphooxymethyl)pyrimidine + ADP [RHEA:19893]

Sub-pathway: thiamine phosphate from 4-amino-2-methyl-5-diphosphomethylpyrimidine and 4-methyl-5-(2-phosphoethyl)-thiazole
Step 1 of 1: thiamine phosphate synthase (EC 2.5.1.3). Genes: thiE (LAUMK136_00552, A0A498PMA8)
  4-methyl-5-(2-phosphooxyethyl)-thiazole + 4-amino-2-methyl-5-(diphosphooxymethyl)pyrimidine + H(+) = thiamine phosphate + diphosphate [RHEA:22328]
  2-(2-carboxy-4-methylthiazol-5-yl)ethyl phosphate + 4-amino-2-methyl-5-(diphosphooxymethyl)pyrimidine + 2 H(+) = thiamine phosphate + CO2 + diphosphate [RHEA:47848]
  2-[(2R,5Z)-2-carboxy-4-methylthiazol-5(2H)-ylidene]ethyl phosphate + 4-amino-2-methyl-5-(diphosphooxymethyl)pyrimidine + 2 H(+) = thiamine phosphate + CO2 + diphosphate [RHEA:47844]

Sub-pathway: thiamine diphosphate from thiamine phosphate
Step 1 of 1: thiamine-phosphate kinase (EC 2.7.4.16). Genes: thiL (LAUMK136_01679, A0A498PXB8)
  thiamine phosphate + ATP = thiamine diphosphate + ADP [RHEA:15913]

Not placed at a step:
Member: glycine oxidase (EC 1.4.3.19). Genes: thiO (LAUMK136_00553, A0A498PPW9)
  glycine + O2 + H2O = glyoxylate + H2O2 + NH4(+) [RHEA:11532]
Member: phosphomethylpyrimidine synthase (EC 4.1.99.17). Genes: thiC (LAUMK136_00567, A0A498PPS2)
  5-amino-1-(5-phospho-beta-D-ribosyl)imidazole + S-adenosyl-L-methionine = 4-amino-2-methyl-5-(phosphooxymethyl)pyrimidine + CO + 5'-deoxyadenosine + formate + L-methionine + 3 H(+) [RHEA:24840]
Member: thiazole synthase (EC 2.8.1.10). Genes: thiG (LAUMK136_00555, A0A498PPQ1)
  [ThiS sulfur-carrier protein]-C-terminal-Gly-aminoethanethioate + 2-iminoacetate + 1-deoxy-D-xylulose 5-phosphate = [ThiS sulfur-carrier protein]-C-terminal Gly-Gly + 2-[(2R,5Z)-2-carboxy-4-methylthiazol-5(2H)-ylidene]ethyl phosphate + 2 H2O + H(+) [RHEA:26297]
